Organism: Rattus norvegicus (translated from human by orthology)
Evidence: text mining, prediction, high-throughput screens or automatic expansion of pathway diagrams; not curated as such by hand

Text-mined or predicted regulation:
1. Transcription factors without a cited paper, each regulates transcription of [this gene product]: E2f4 [ARACNe-GTEx, PAZAR, DoRothEA confidence D]; E2f6 [ENCODE-proximal]; Egr1, Ets1, Mitf, Tfap2c [PAZAR, DoRothEA confidence D]; Myc [RegNetwork, TRED, DoRothEA confidence D]

Target: D3ZPW6
Identifier: D3ZPW6